A KEGG organism pathway
Organism: Acidovorax sp. JS42 (Prokaryotes > Bacteria > Betaproteobacteria > Acidovorax)
Projected from a reference pathway through KEGG orthologs, so not all of it need apply to this organism.

Reaction sequence 1:
1. D-Glucose 1-phosphate => dTDP-glucose. dTTP + D-Glucose 1-phosphate <=> Diphosphate + dTDP-glucose (R02328, EC 2.7.7.24). Catalysed by glucose-1-phosphate thymidylyltransferase: Ajs_0539.
2. dTDP-glucose => dTDP-4-oxo-6-deoxy-D-glucose. dTDP-glucose <=> dTDP-4-oxo-6-deoxy-D-glucose + H2O (R06513, EC 4.2.1.46). Catalysed by dTDP-glucose 4,6-dehydratase: Ajs_0537.
3. dTDP-4-oxo-6-deoxy-D-glucose <=> dTDP-4-dehydro-beta-L-rhamnose (R06514, EC 5.1.3.13). Catalysed by dTDP-4-dehydrorhamnose 3,5-epimerase: Ajs_0540.
4. dTDP-4-dehydro-beta-L-rhamnose => dTDP-L-rhamnose. dTDP-L-rhamnose + NADP+ <=> dTDP-4-dehydro-beta-L-rhamnose + NADPH + H+ (R02777, EC 1.1.1.133). Catalysed by dTDP-4-dehydrorhamnose reductase: Ajs_0538.

Compounds on the reference map, across all species:
D-Glucose 1-phosphate; dTDP-4-dehydro-beta-L-rhamnose; dTDP-glucose; dTDP-6-deoxy-beta-L-talose; dTDP-L-rhamnose; dTDP-4-amino-4,6-dideoxy-D-glucose; dTDP-D-glucuronate; dTDP-3,4-dioxo-2,6-dideoxy-D-glucose; dTDP-D-fucose; dTDP-4-dimethylamino-4,6-dideoxy-5-C-methyl-D-allose; dTDP-4-oxo-5-C-methyl-L-rhamnose; dTDP-4-amino-4,6-dideoxy-5-C-methyl-D-allose; dTDP-4-oxo-6-deoxy-D-glucose; dTDP-3-oxo-6-deoxy-D-glucose; dTDP-3-oxo-4,6-dideoxy-D-glucose; dTDP-3-amino-3,4,6-trideoxy-D-glucose; dTDP-D-desosamine; dTDP-6-deoxy-D-allose; dTDP-3-methyl-4-oxo-2,6-dideoxy-L-allose; dTDP-L-mycarose; Maltol; dTDP-L-megosamine; dTDP-L-olivose; dTDP-L-oleandrose; dTDP-4-oxo-2,6-dideoxy-D-glucose; dTDP-3-amino-3,6-dideoxy-D-glucose; dTDP-4-oxo-6-deoxy-D-allose; dTDP-4-oxo-2,6-dideoxy-L-mannose; dTDP-4-oxo-2,6-dideoxy-D-allose; dTDP-D-mycaminose; dTDP-3-amino-2,3,6-trideoxy-4-keto-D-glucose; dTDP-5-dimethyl-L-lyxose; dTDP-3-oxo-2,6-dideoxy-D-glucose; dTDP-2,6-dideoxy-D-kanosamine; dTDP-D-angolosamine; dTDP-4-oxo-2,3,6-trideoxy-D-glucose; dTDP-4-amino-2,3,4,6-tetradeoxy-D-glucose; dTDP-D-forosamine; dTDP-3-methyl-4-oxo-2,6-dideoxy-D-glucose; dTDP-3-amino-3,6-dideoxy-alpha-D-galactopyranose; dTDP-3-dimethylamino-3,6-dideoxy-alpha-D-galactopyranose; dTDP-3-dehydro-6-deoxy-alpha-D-galactopyranose; dTDP-3-acetamido-3,6-dideoxy-alpha-D-galactopyranose; dTDP-alpha-D-fucofuranose; dTDP-3-O-methyl-4-oxo-2,6-dideoxy-L-mannose; dTDP-3-N,N-dimethylamino-2,3,6-trideoxy-4-keto-D-glucose; dTDP-3-N,N-dimethylamino-4-oxo-2,3,6-trideoxy-L-allose; dTDP-4-hydroxyamino-4,6-dideoxy-alpha-D-glucose; dTDP-4-deoxy-4-thio-alpha-D-digitoxose; dTDP-3-O-methyl-beta-L-rhamnose; dTDP-4-oxo-alpha-D-xylose; dTDP-4-oxo-2-deoxy-alpha-D-pentos-2-ene; dTDP-4-oxo-2-deoxy-beta-L-xylose; dTDP-4-amino-2,4-dideoxy-beta-L-xylose; dTDP-4-methylamino-2,4-dideoxy-beta-L-xylose; dTDP-4-ethylamino-3-O-methyl-2,4-dideoxy-L-threo-pentopyranose; dTDP-3-methyl-4-oxo-alpha-D-ribopyranose; dTDP-madurosamine

The pathway described above: Polyketide sugar unit biosynthesis - Acidovorax sp. JS42
KEGG pathway ajs00523
Class: Metabolism > Metabolism of terpenoids and polyketides

Modules complete in this genome:
dTDP-L-Rha biosynthesis, Glc-1P => dTDP-L-Rha (M00793)

Related pathways:
Novobiocin biosynthesis; Amino sugar and nucleotide sugar metabolism; Streptomycin biosynthesis
